Pathway: Steroid degradation - Mycobacterium dioxanotrophicus
KEGG pathway mdx00984
Organism: Mycobacterium dioxanotrophicus (Prokaryotes > Bacteria > Actinomycetota > Mycobacterium)
Projected from a reference pathway through KEGG orthologs, so not all of it need apply to this organism.
Class: Metabolism > Xenobiotics biodegradation and metabolism

Reactions
  Cholesterol => Cholest-4-en-3-one. Cholesterol + Oxygen <=> Cholest-4-en-3-one + Hydrogen peroxide (R01459, EC 1.1.3.6). Catalysed by cholesterol oxidase: BTO20_31495, BTO20_27430, BTO20_03120.
  Cholest-4-en-3-one => Delta4-Dafachronic acid. Cholest-4-en-3-one + 6 Reduced ferredoxin + 6 H+ + 3 Oxygen <=> Delta4-Dafachronic acid + 6 Oxidized ferredoxin + 4 H2O (R11357, EC 1.14.15.29). Catalysed by cholest-4-en-3-one 26-monooxygenase: BTO20_31395, BTO20_16195, BTO20_30765.
  Androstenedione => Androsta-1,4-diene-3,17-dione. Androstenedione + Acceptor <=> Androsta-1,4-diene-3,17-dione + Reduced acceptor (R09884, EC 1.3.99.4). Catalysed by 3-oxosteroid 1-dehydrogenase: BTO20_31205, BTO20_26120, BTO20_10365.
  Androsta-1,4-diene-3,17-dione => 9alpha-Hydroxyandrosta-1,4-diene-3,17-dione. Androsta-1,4-diene-3,17-dione + 2 Reduced ferredoxin + 2 H+ + Oxygen <=> 9alpha-Hydroxyandrosta-1,4-diene-3,17-dione + 2 Oxidized ferredoxin + H2O (R09860, EC 1.14.15.30). Catalysed by 3-ketosteroid 9alpha-monooxygenase subunit A: BTO20_31150, BTO20_26115, BTO20_33265, BTO20_24105; 3-ketosteroid 9alpha-monooxygenase subunit B: BTO20_04370.
  3-Hydroxy-9,10-secoandrosta-1,3,5(10)-triene-9,17-dione => 3,4-Dihydroxy-9,10-secoandrosta-1,3,5(10)-triene-9,17-dione. 3-Hydroxy-9,10-secoandrosta-1,3,5(10)-triene-9,17-dione + Reduced FMN + Oxygen <=> 3,4-Dihydroxy-9,10-secoandrosta-1,3,5(10)-triene-9,17-dione + FMN + H2O (R09819, EC 1.14.14.12). Catalysed by 3-hydroxy-9,10-secoandrosta-1,3,5(10)-triene-9,17-dione monooxygenase: BTO20_04375, BTO20_21825, BTO20_21830, BTO20_21815, BTO20_24850; 3-hydroxy-9,10-secoandrosta-1,3,5(10)-triene-9,17-dione monooxygenase reductase component: BTO20_04390, BTO20_21665, BTO20_04015, BTO20_33670.
  3,4-Dihydroxy-9,10-secoandrosta-1,3,5(10)-triene-9,17-dione => 3-Hydroxy-5,9,17-trioxo-4,5:9,10-disecoandrosta-1(10),2-dien-4-oate. 3,4-Dihydroxy-9,10-secoandrosta-1,3,5(10)-triene-9,17-dione + Oxygen <=> 3-Hydroxy-5,9,17-trioxo-4,5:9,10-disecoandrosta-1(10),2-dien-4-oate (R04597, EC 1.13.11.25). Catalysed by 3,4-dihydroxy-9,10-secoandrosta-1,3,5(10)-triene-9,17-dione 4,5-dioxygenase: BTO20_04385.
  3-Hydroxy-5,9,17-trioxo-4,5:9,10-disecoandrosta-1(10),2-dien-4-oate => 3-[(3aS,4S,7aS)-7a-Methyl-1,5-dioxo-octahydro-1H-inden-4-yl]propanoate. 3-Hydroxy-5,9,17-trioxo-4,5:9,10-disecoandrosta-1(10),2-dien-4-oate + H2O <=> 3-[(3aS,4S,7aS)-7a-Methyl-1,5-dioxo-octahydro-1H-inden-4-yl]propanoate + (2Z,4Z)-2-Hydroxyhexa-2,4-dienoate (R09883, EC 3.7.1.17). Catalysed by 4,5:9,10-diseco-3-hydroxy-5,9,17-trioxoandrosta-1(10),2-diene-4-oate hydrolase: BTO20_04380, BTO20_24345.
  3-[(3aS,4S,7aS)-7a-Methyl-1,5-dioxo-octahydro-1H-inden-4-yl]propanoate => 3-[(3aS,4S,7aS)-7a-Methyl-1,5-dioxo-octahydro-1H-inden-4-yl]propanoyl-CoA. ATP + 3-[(3aS,4S,7aS)-7a-Methyl-1,5-dioxo-octahydro-1H-inden-4-yl]propanoate + CoA <=> AMP + Diphosphate + 3-[(3aS,4S,7aS)-7a-Methyl-1,5-dioxo-octahydro-1H-inden-4-yl]propanoyl-CoA (R10769, EC 6.2.1.41). Catalysed by HIP---CoA ligase: BTO20_10895, BTO20_04540.
  Cholest-4-en-3-one => (25R)-3-Oxocholest-4-en-26-oate. Cholest-4-en-3-one + 6 Reduced [2Fe-2S] ferredoxin + 3 Oxygen <=> (25R)-3-Oxocholest-4-en-26-oate + 6 Oxidized [2Fe-2S] ferredoxin + 4 H2O (R11361, EC 1.14.15.28). Catalysed by cholest-4-en-3-one 26-monooxygenase: BTO20_31100.
  Cholesterol => Cholest-4-en-3-one. Cholesterol + NAD+ <=> Cholest-4-en-3-one + NADH + H+ (R09920, EC 1.1.1.145, 5.3.3.1). Catalysed by 3beta-hydroxy-Delta5-steroid dehydrogenase / steroid Delta-isomerase: BTO20_08365.
  5alpha-Androstane-3,17-dione => Androstenedione. 5alpha-Androstane-3,17-dione + Acceptor <=> Androstenedione + Reduced acceptor (R01834, EC 1.3.99.5). Catalysed by 3-oxo-5alpha-steroid 4-dehydrogenase: BTO20_15410.
  5-Androstene-3,17-dione <=> Androstenedione (R09955, EC 5.3.3.1). Catalysed by steroid Delta-isomerase: BTO20_30850, BTO20_08205, BTO20_31135.
